Organism: Pontixanthobacter luteolus. Proteins placed by automatic annotation (unreviewed entries).

Member: glucosamine-1-phosphate N-acetyltransferase (EC 2.3.1.157); UDP-N-acetylglucosamine diphosphorylase (EC 2.7.7.23). Genes: glmU (GRI43_01850, A0A6I4UX37)
  alpha-D-glucosamine 1-phosphate + acetyl-CoA = N-acetyl-alpha-D-glucosamine 1-phosphate + CoA + H(+) [RHEA:13725]
  N-acetyl-alpha-D-glucosamine 1-phosphate + UTP + H(+) = UDP-N-acetyl-alpha-D-glucosamine + diphosphate [RHEA:13509]

Pathway: LPS lipid A biosynthesis (bacterial outer membrane biogenesis) in Pontixanthobacter luteolus.
